# Chromatin organisation > post-translational histone modification > histone methylation > lysine methylation

Organism: Physcomitrium patens
Source: MapMan bin assignment (MapMan store resource 542)

Chromatin organisation > post-translational histone modification > histone methylation > lysine methylation > COMPASS histone trimethylation complex (9):
pp3c10_4790v3.1, pp3c12_10080v3.1, pp3c12_14420v3.1, pp3c14_5700v3.1, pp3c19_4130v3.1, pp3c21_4780v3.1, pp3c23_9320v3.1, pp3c2_20770v3.1, pp3c4_7580v3.1

Chromatin organisation > post-translational histone modification > histone methylation > lysine methylation > class-I histone methyltransferase activities (13):
- pp3c13_1310v3.1
- pp3c20_15710v3.1
- pp3c20_16770v3.1
- pp3c22_22940v3.1
- pp3c22_5980v3.1
- pp3c23_2910v3.1
- pp3c23_8100v3.1
- pp3c24_1010v3.1
- pp3c24_10590v3.1
- pp3c25_12300v3.1
- pp3c3_1630v3.1
- pp3c5_24460v3.1
- pp3c6_4460v3.1

Chromatin organisation > post-translational histone modification > histone methylation > lysine methylation > class-II histone methyltransferase (ASH) (4):
pp3c1_33770v3.1 pp3c2_12540v3.1 pp3c2_35860v3.1 pp3c4_29810v3.1

Chromatin organisation > post-translational histone modification > histone methylation > lysine methylation > class-III histone methyltransferase (Trx) (10):
- pp3c16_18950v3.1
- pp3c7_5920v3.1
- pp3c13_19810v3.1
- pp3c6_7710v3.1
- pp3c5_20190v3.1
- pp3c24_20920v3.1
- pp3c7_5929v3.1
- pp3c3_23770v3.1
- pp3c11_18840v3.1
- pp3c13_4470v3.1

Chromatin organisation > post-translational histone modification > histone methylation > lysine methylation > class-IV histone methyltransferase (ATXR5/6) (3):
pp3c8_18530v3.1, pp3c8_18540v3.1, pp3c24_14110v3.1

Chromatin organisation > post-translational histone modification > histone methylation > lysine methylation > class-V histone methyltransferase (Suv) (6):
pp3c18_16090v3.1 pp3c19_9910v3.1 pp3c22_17280v3.1 pp3c3_14470v3.1 pp3c3_17380v3.1 pp3c8_250v3.1

Chromatin organisation > post-translational histone modification > histone methylation > lysine methylation > class-VI histone methyltransferase (SMYD) (5):
- pp3c15_12800v3.1
- pp3c19_7630v3.1
- pp3c26_1300v3.1
- pp3c11_23530v3.1
- pp3c13_21910v3.1

Chromatin organisation > post-translational histone modification > histone methylation > lysine methylation > histone H3K9 methylation (2):
- pp3c12_13280v3.1
- pp3c4_9720v3.1

Chromatin organisation > post-translational histone modification > histone methylation > lysine methylation > histone H3K36 methylation (3):
- pp3c2_12540v3.1
- pp3c1_33770v3.1
- pp3c16_11440v3.1

Identifier: 12.3.1.1
Parent bin: Chromatin organisation > post-translational histone modification > histone methylation
Child terms with annotated genes: Chromatin organisation > post-translational histone modification > histone methylation > lysine methylation > COMPASS histone trimethylation complex (9); Chromatin organisation > post-translational histone modification > histone methylation > lysine methylation > class-I histone methyltransferase activities (13); Chromatin organisation > post-translational histone modification > histone methylation > lysine methylation > class-II histone methyltransferase (ASH) (4); Chromatin organisation > post-translational histone modification > histone methylation > lysine methylation > class-III histone methyltransferase (Trx) (10); Chromatin organisation > post-translational histone modification > histone methylation > lysine methylation > class-IV histone methyltransferase (ATXR5/6) (3); Chromatin organisation > post-translational histone modification > histone methylation > lysine methylation > class-V histone methyltransferase (Suv) (6); Chromatin organisation > post-translational histone modification > histone methylation > lysine methylation > class-VI histone methyltransferase (SMYD) (5); Chromatin organisation > post-translational histone modification > histone methylation > lysine methylation > histone H3K9 methylation (2); Chromatin organisation > post-translational histone modification > histone methylation > lysine methylation > histone H3K36 methylation (3)
